A KEGG organism pathway
Organism: Micrococcus terreus (Prokaryotes > Bacteria > Actinomycetota > Micrococcus)
Projected from a reference pathway through KEGG orthologs, so not all of it need apply to this organism.

## Genes
* R3I42_08920: Ku protein [K10979]
* R3I42_08915: ATP-dependent DNA ligase [K01971; EC 6.5.1.1]

Name of this pathway: Non-homologous end-joining - Micrococcus terreus
KEGG pathway mteu03450
Class: Genetic Information Processing > Replication and repair
